Organism: Chara braunii
Source: MapMan bin assignment (PLAZA 5.0)

Genes assigned to this bin (1):
- CBR_g55787

MapMan bin: Protein homeostasis > ubiquitin-proteasome system > 26S proteasome > 20S core particle > beta-type components > component beta type-1
Identifier: 19.2.5.1.2.1
Parent bin: Protein homeostasis > ubiquitin-proteasome system > 26S proteasome > 20S core particle > beta-type components
